EMBL GEMs Altererythrobacter epoxidivorans CGMCC 1 7731: Fatty Acid Degradation
Organism: Altererythrobacter epoxidivorans CGMCC 1 7731
3 reactions and 6 genes.
The model file names no subsystems; reactions are grouped by the subsystem or pathway that their identifiers have in BiGG, VMH, KEGG or MetaCyc, so a group may be only a fragment of its pathway.

- Crotonoyl-CoA + H+ + NADH => Butanoyl-CoA + NAD+ in the cytosol. Acyl-CoA dehydrogenase (butanoyl-CoA) (EC 1.3.99.2), encoded by WP_061921966.1 or WP_061926687.1.
- H+ + Trans-Hex-2-enoyl-CoA + NADH => Hexanoyl-CoA (n-C6:0CoA) + NAD+ in the cytosol. Acyl-CoA dehydrogenase (hexanoyl-CoA) (EC 1.3.1.44), encoded by WP_061921966.1.
- ATP + CoA + Tetradecanoate (n-C14:0) => AMP + Diphosphate + Tetradecanoyl-CoA (n-C14:0CoA) in the cytosol. Fatty acid  CoA ligase  tetradecanoate, encoded by WP_061925413.1 or WP_061926424.1 or WP_061926753.1 or WP_061927042.1.

Genes: WP_061921966.1, WP_061926687.1, WP_061925413.1, WP_061926424.1, WP_061926753.1, WP_061927042.1